Starch metabolism in Geotoga petraea WG14
Subsystem of EMBL GEMs Geotoga petraea WG14, a genome-scale metabolic model of Geotoga petraea WG14. It holds 3 reactions and 2 genes.
The model file names no subsystems; reactions are grouped by the subsystem or pathway that their identifiers have in BiGG, VMH, KEGG or MetaCyc, so a group may be only a fragment of its pathway.

1. Starch hydrolysis by alpha-1,4-amylase and alpha-1,6 pullulanase (AMYe)
   499 H2O + Starch n=1200 repeat units (300 repeat units amylose, 900 repeat units amylopectin, corresponds to potatoe starch) → 100 D-Glucose + 100 Maltose + 300 Maltotriose  (extracellular space)
   Genes: WP_091404459.1 and WP_091405857.1

2. Amylose hydrolysis by alpha-1,4-amylase (AMYLe)
   199 H2O + Amylose (n=300 repeat units, alpha-1,4-glc) → 100 D-Glucose + 100 Maltose  (extracellular space)
   Genes: WP_091404459.1

3. Pullulane hydrolysis by alpha-1,6 pullulanase and ? (PULLe)
   399 H2O + Pullulan (n=1200 repeat units, alpha-1,4 and alph-1,6 bounds) → 400 Maltotriose  (extracellular space)
   Genes: WP_091405857.1